L-homocysteine biosynthesis in Jannaschia faecimaris

Class: Amino-acid biosynthesis. Proteins placed by automatic annotation (unreviewed entries).

Sub-pathway: L-homocysteine from S-adenosyl-L-homocysteine
Step 1 of 1: adenosylhomocysteinase (EC 3.13.2.1). Genes: ahcY (SAMN05444004_10110, A0A1H3IHD0)
  S-adenosyl-L-homocysteine + H2O = L-homocysteine + adenosine [RHEA:21708]
